Organism: Phyllostachys edulis
Source: MapMan bin assignment (PLAZA 5.0)

Genes assigned to this bin (2):
- PH02Gene28739
- PH02Gene04088

MapMan bin: Cell wall organisation > pectin > homogalacturonan > biosynthesis > methyltransferase (CGR)
Identifier: 21.3.1.1.3
Parent bin: Cell wall organisation > pectin > homogalacturonan > biosynthesis
